MapMan bin: Carbohydrate metabolism > fermentation > acetic acid biosynthesis > aldehyde dehydrogenase (ALDH2B)
Species: Arabidopsis thaliana
Database: MapMan bin assignment (MapMan store resource 532)
Identifier: 3.11.1.3
Parent bin: Carbohydrate metabolism > fermentation > acetic acid biosynthesis

Genes assigned to this bin (2):
- ALDH2B4 (aldehyde dehydrogenase 2B4)
- ALDH2B7 (aldehyde dehydrogenase 2B7)
